AGORA2 Enterococcus saccharolyticus 30 1: genome-scale metabolic model of Enterococcus saccharolyticus 30 1 (version 2.01)
AGORA2 reconstructs the metabolism of human-associated microbes: drafts from KBase/ModelSEED refined with the DEMETER pipeline (Heinken et al. 2023, PMID 36658342).

The model has 1522 reactions, 1488 metabolites and 1293 genes. Metabolites by compartment: cytosol 1335, extracellular space 153.

Subsystems (reactions, genes):
- Glycerophospholipid metabolism: 179, 59
- Exchange/demand reaction: 164, 117
- Transport, extracellular: 154, 221
- Fatty acid synthesis: 110, 9
- Cell wall biosynthesis: 66, 39
- Nucleotide interconversion: 62, 53
- Glycolysis/gluconeogenesis: 34, 81
- Xenobiotics metabolism: 31, 29
- Pentose phosphate pathway: 28, 44
- Valine, leucine, and isoleucine metabolism: 26, 21
- Methionine and cysteine metabolism: 24, 37
- Arginine and proline metabolism: 23, 43
- Pyruvate metabolism: 23, 46
- Pyrimidine synthesis: 22, 18
- Fructose and mannose metabolism: 21, 41
- Pentose and glucuronate interconversions: 20, 36
- Purine catabolism: 19, 27
- Aminosugar metabolism: 19, 38
- Peptide metabolism: 18, 5
- Starch and sucrose metabolism: 18, 34
- Flavonoid, isoflavonoid, and polyphenol metabolism: 17, 16
- Folate metabolism: 16, 25
- Fatty acid oxidation: 16, 12
- Ubiquinone and other terpenoid-quinone biosynthesis: 16, 10
- Reactions with no subsystem: 15, 21
- Miscellaneous: 14, 23
- Glycine, serine, alanine, and threonine metabolism: 14, 26
- Phenylalanine metabolism: 14, 21
- Pyrimidine catabolism: 14, 17
- Plant polysaccharide degradation: 13, 25
- NAD metabolism: 13, 15
- Alanine and aspartate metabolism: 12, 17
- Vitamin B2 metabolism: 12, 19
- Purine synthesis: 11, 13
- Galactose metabolism: 11, 29
- Lysine metabolism: 10, 14
- CoA synthesis: 10, 12
- Vitamin B6 metabolism: 10, 17
- Citric acid cycle: 10, 14
- Glutamate metabolism: 10, 16
- Propanoate metabolism: 9, 15
- Vitamin B12 metabolism: 9, 3
- Terpenoid backbone biosynthesis: 9, 12
- Glutathione metabolism: 8, 13
- Inositol phosphate metabolism: 7, 5
- Tyrosine metabolism: 7, 19
- Urea cycle: 7, 11
- Sphingolipid metabolism: 7, 27
- Bile acid metabolism: 7, 7
- Squalene and cholesterol synthesis: 7, 17
- Thiamine metabolism: 7, 14
- Glyoxylate and dicarboxylate metabolism: 6, 10
- Sulfur metabolism: 6, 15
- N-glycan degradation: 6, 28
- Drug metabolism: 6, 6
- Cholesterol metabolism: 6, 7
- Histidine metabolism: 6, 9
- Beta-alanine metabolism: 5, 11
- O-glycan degradation: 5, 12
- Tryptophan metabolism: 4, 3
- Nucleotide salvage pathway: 4, 7
- Others: 4, 6
- Vitamin A metabolism: 4, 9
- Selenoamino acid metabolism: 4, 10
- Unassigned: 4, 8
- Methane metabolism: 3, 6
- Nucleotide sugar metabolism: 3, 8
- ROS detoxification: 3, 4
- Benzoate degradation: 2, 5
- D-Arginine and D-ornithine metabolism: 2, 1
- Butanoate metabolism: 2, 3
- Atrazine degradation: 2, 4
- C5-branched dibasic acid metabolism: 2, 3
- Ascorbate and aldarate metabolism: 2, 2
- Geraniol degradation: 2, 4
- Histone phosphorylation: 2, 4
- Limonene and pinene degradation: 2, 2
- Carbon fixation pathways in prokaryotes: 1, 1
- Zeatin biosynthesis: 1, 1
- Biotin metabolism: 1, 4
- Toluene degradation: 1, 1
- Heme synthesis: 1, 1
- Nicotine degradation: 1, 1
- Heparan sulfate degradation: 1, 5
- tRNA Charging: 1, 1
- Glycosphingolipid metabolism: 1, 13
- Arachidonic acid metabolism: 1, 1
- Biosynthesis of siderophore group nonribosomal peptides: 1, 4
- Lipopolysaccharide biosynthesis: 1, 2
- Aminobenzoate degradation: 1, 1
- Cyanoamino acid metabolism: 1, 5
- Oxidative phosphorylation: 1, 2
- Lipoate metabolism: 1, 2
- Carbon fixation in photosynthetic organisms: 1, 2
- Isoquinoline alkaloid biosynthesis: 1, 1
- Tetrahydrobiopterin metabolism: 1, 1
- Taurine and hypotaurine metabolism: 1, 1
- CoA catabolism: 1, 1
- Bile acid synthesis: 1, 5